2-deoxy-D-ribose 1-phosphate degradation in Serinus canaria

Class: Carbohydrate degradation. Proteins placed by automatic annotation (unreviewed entries).

Sub-pathway: D-glyceraldehyde 3-phosphate and acetaldehyde from 2-deoxy-alpha-D-ribose 1-phosphate
Step 2 of 2: deoxyribose-phosphate aldolase (EC 4.1.2.4). Genes: DERA (A0A8C9MTN9)
  2-deoxy-D-ribose 5-phosphate = D-glyceraldehyde 3-phosphate + acetaldehyde [RHEA:12821]
